Organism: Pikeienuella piscinae. Proteins placed by automatic annotation (unreviewed entries).

Sub-pathway: dimethylallyl diphosphate from (2E)-4-hydroxy-3-methylbutenyl diphosphate
Step 1 of 1: 4-hydroxy-3-methylbut-2-enyl diphosphate reductase (EC 1.17.7.4). Genes: ispH (G5B40_01015, A0A7L5BX30)
  isopentenyl diphosphate + 2 oxidized [2Fe-2S]-[ferredoxin] + H2O = (2E)-4-hydroxy-3-methylbut-2-enyl diphosphate + 2 reduced [2Fe-2S]-[ferredoxin] + 2 H(+) [RHEA:24488]
  dimethylallyl diphosphate + 2 oxidized [2Fe-2S]-[ferredoxin] + H2O = (2E)-4-hydroxy-3-methylbut-2-enyl diphosphate + 2 reduced [2Fe-2S]-[ferredoxin] + 2 H(+) [RHEA:24825]

Pathway: dimethylallyl diphosphate biosynthesis (isoprenoid biosynthesis) in Pikeienuella piscinae.
